Lipoic acid metabolism - Rossellomorea sp. y25
KEGG pathway ross00785
Organism: Rossellomorea sp. y25 (Prokaryotes > Bacteria > Bacilli > Rossellomorea)
Genes are placed on KEGG's reference pathway by orthology. The organism may not use every step.
Class: Metabolism > Metabolism of cofactors and vitamins

Pyruvate oxidation, pyruvate => acetyl-CoA (module M00307, complete in this genome)
(1) Pyruvate + Thiamin diphosphate => 2-(alpha-Hydroxyethyl)thiamine diphosphate. Pyruvate + Thiamin diphosphate <=> 2-(alpha-Hydroxyethyl)thiamine diphosphate + CO2 (R00014, EC 1.2.4.1). Catalysed by pyruvate dehydrogenase E1 component subunit alpha: pdhA (V2W31_02365), pdhA (V2W31_09085); pyruvate dehydrogenase E1 component subunit beta: V2W31_09090.
(2) 2-(alpha-Hydroxyethyl)thiamine diphosphate + Enzyme N6-(lipoyl)lysine <=> [Dihydrolipoyllysine-residue acetyltransferase] S-acetyldihydrolipoyllysine + Thiamin diphosphate (R03270, EC 1.2.4.1). Catalysed by pyruvate dehydrogenase E1 component subunit alpha: pdhA; pyruvate dehydrogenase E1 component subunit beta: V2W31_09090.
(3) [Dihydrolipoyllysine-residue acetyltransferase] S-acetyldihydrolipoyllysine => Acetyl-CoA + Enzyme N6-(dihydrolipoyl)lysine. Acetyl-CoA + Enzyme N6-(dihydrolipoyl)lysine <=> CoA + [Dihydrolipoyllysine-residue acetyltransferase] S-acetyldihydrolipoyllysine (R02569, EC 2.3.1.12). Catalysed by pyruvate dehydrogenase E2 component (dihydrolipoyllysine-residue acetyltransferase): V2W31_02375, V2W31_09095.
Alternative to steps 1-3: Pyruvate => Acetyl-CoA. Pyruvate + CoA + NAD+ <=> Acetyl-CoA + CO2 + NADH + H+ (R00209, EC 1.2.1.104). Catalysed by pyruvate dehydrogenase E1 component subunit alpha: pdhA; pyruvate dehydrogenase E1 component subunit beta: V2W31_09090; dihydrolipoyl dehydrogenase: lpdA (V2W31_02380), lpdA (V2W31_09100), lpdA (V2W31_14795); pyruvate dehydrogenase E2 component (dihydrolipoyllysine-residue acetyltransferase): V2W31_02375, V2W31_09095.
(4) Enzyme N6-(dihydrolipoyl)lysine <=> Enzyme N6-(lipoyl)lysine. Enzyme N6-(dihydrolipoyl)lysine + NAD+ <=> Enzyme N6-(lipoyl)lysine + NADH + H+ (R07618, EC 1.8.1.4). Catalysed by dihydrolipoyl dehydrogenase: lpdA.

Glycine cleavage system (module M00621, complete in this genome)
(1) Glycine + Lipoylprotein <=> [Protein]-S8-aminomethyldihydrolipoyllysine + CO2 (R03425, EC 1.4.4.2). Catalysed by glycine cleavage system P protein (glycine dehydrogenase) subunit 1: gcvPA (V2W31_15005); glycine cleavage system P protein (glycine dehydrogenase) subunit 2: gcvPB (V2W31_15000).
(2) [Protein]-S8-aminomethyldihydrolipoyllysine + Tetrahydrofolate <=> Dihydrolipoylprotein + 5,10-Methylenetetrahydrofolate + Ammonia (R04125, EC 2.1.2.10). Catalysed by glycine cleavage system T protein (aminomethyltransferase): gcvT (V2W31_15010).
(3) Dihydrolipoylprotein <=> Lipoylprotein. Dihydrolipoylprotein + NAD+ <=> Lipoylprotein + NADH + H+ (R03815, EC 1.8.1.4). Catalysed by dihydrolipoyl dehydrogenase: lpdA.
(4) From the substrate of step 2: Glycine + Tetrahydrofolate => Ammonia + 5,10-Methylenetetrahydrofolate. Glycine + Tetrahydrofolate + NAD+ <=> 5,10-Methylenetetrahydrofolate + Ammonia + CO2 + NADH + H+ (R01221, EC 1.4.1.27). Catalysed by glycine cleavage system P protein (glycine dehydrogenase) subunit 1: gcvPA; glycine cleavage system P protein (glycine dehydrogenase) subunit 2: gcvPB; dihydrolipoyl dehydrogenase: lpdA; glycine cleavage system T protein (aminomethyltransferase): gcvT; glycine cleavage system H protein: gcvH (V2W31_19310).

Lipoic acid biosynthesis, animals and bacteria, octanoyl-ACP => dihydrolipoyl-H => dihydrolipoyl-E2 (module M00883, complete in this genome)
(1) Octanoyl-[acp] => [Glycine cleavage system H]-N6-octanoyl-L-lysine. Octanoyl-[acp] + Glycine cleavage system H <=> [Glycine cleavage system H]-N6-octanoyl-L-lysine + Acyl-carrier protein (R12428, EC 2.3.1.181). Catalysed by lipoyl(octanoyl) transferase: V2W31_14985.
(2) [Glycine cleavage system H]-N6-octanoyl-L-lysine => Dihydrolipoylprotein. [Glycine cleavage system H]-N6-octanoyl-L-lysine + [Fe-S] cluster scaffold protein carrying a [4Fe-4S]2+ cluster + 2 S-Adenosyl-L-methionine + 2 Reduced [2Fe-2S] ferredoxin + 8 H+ <=> Dihydrolipoylprotein + [Fe-S] cluster scaffold protein + 2 Hydrogen sulfide + 4 Fe2+ + 2 L-Methionine + 2 5'-Deoxyadenosine + 2 Oxidized [2Fe-2S] ferredoxin (R12424, EC 2.8.1.8). Catalysed by lipoyl synthase: lipA (V2W31_19185).
(3) Dihydrolipoylprotein => Enzyme N6-(dihydrolipoyl)lysine. Dihydrolipoylprotein + Lipoyl-carrier protein E2 <=> Glycine cleavage system H + Enzyme N6-(dihydrolipoyl)lysine (R12432, EC 2.3.1.204). Catalysed by lipoyl-[GcvH]:protein N-lipoyltransferase: V2W31_22335.

Further reactions
[Lipoyl-carrier protein E2]-N6-octanoyl-L-lysine => Enzyme N6-(dihydrolipoyl)lysine. [Lipoyl-carrier protein E2]-N6-octanoyl-L-lysine + [Fe-S] cluster scaffold protein carrying a [4Fe-4S]2+ cluster + 2 S-Adenosyl-L-methionine + 2 Reduced [2Fe-2S] ferredoxin + 8 H+ <=> Enzyme N6-(dihydrolipoyl)lysine + [Fe-S] cluster scaffold protein + 2 Hydrogen sulfide + 4 Fe2+ + 2 L-Methionine + 2 5'-Deoxyadenosine + 2 Oxidized [2Fe-2S] ferredoxin (R12423, EC 2.8.1.8). Catalysed by lipoyl synthase: lipA.
Links Enzyme N6-(dihydrolipoyl)lysine + 2-Methylpropanoyl-CoA and [Dihydrolipoyllysine-residue (2-methylpropanoyl)transferase] S-(2-methylpropanoyl)dihydrolipoyllysine. 2-Methylpropanoyl-CoA + Enzyme N6-(dihydrolipoyl)lysine <=> CoA + [Dihydrolipoyllysine-residue (2-methylpropanoyl)transferase] S-(2-methylpropanoyl)dihydrolipoyllysine (R02662, EC 2.3.1.168). Catalysed by 2-oxoisovalerate dehydrogenase E2 component (dihydrolipoyl transacylase): V2W31_14780.
Links Enzyme N6-(dihydrolipoyl)lysine + (S)-2-Methylbutanoyl-CoA and [Dihydrolipoyllysine-residue (2-methylpropanoyl)transferase] S-(2-methylbutanoyl)dihydrolipoyllysine. (S)-2-Methylbutanoyl-CoA + Enzyme N6-(dihydrolipoyl)lysine <=> CoA + [Dihydrolipoyllysine-residue (2-methylpropanoyl)transferase] S-(2-methylbutanoyl)dihydrolipoyllysine (R03174, EC 2.3.1.168). Catalysed by 2-oxoisovalerate dehydrogenase E2 component (dihydrolipoyl transacylase): V2W31_14780.
Links Enzyme N6-(dihydrolipoyl)lysine + 3-Methylbutanoyl-CoA and [Dihydrolipoyllysine-residue (2-methylpropanoyl)transferase] S-(3-methylbutanoyl)dihydrolipoyllysine. 3-Methylbutanoyl-CoA + Enzyme N6-(dihydrolipoyl)lysine <=> CoA + [Dihydrolipoyllysine-residue (2-methylpropanoyl)transferase] S-(3-methylbutanoyl)dihydrolipoyllysine (R04097, EC 2.3.1.168). Catalysed by 2-oxoisovalerate dehydrogenase E2 component (dihydrolipoyl transacylase): V2W31_14780.
2-Oxoglutarate + Thiamin diphosphate => 3-Carboxy-1-hydroxypropyl-ThPP. 2-Oxoglutarate + Thiamin diphosphate <=> 3-Carboxy-1-hydroxypropyl-ThPP + CO2 (R00621, EC 1.2.4.2). Catalysed by 2-oxoglutarate dehydrogenase E1 component: V2W31_12935.
3-Carboxy-1-hydroxypropyl-ThPP + Enzyme N6-(lipoyl)lysine <=> [Dihydrolipoyllysine-residue succinyltransferase] S-succinyldihydrolipoyllysine + Thiamin diphosphate (R03316, EC 1.2.4.2). Catalysed by 2-oxoglutarate dehydrogenase E1 component: V2W31_12935.
Links Thiamin diphosphate + 3-Methyl-2-oxobutanoic acid and 2-Methyl-1-hydroxypropyl-ThPP. 3-Methyl-2-oxobutanoic acid + Thiamin diphosphate <=> 2-Methyl-1-hydroxypropyl-ThPP + CO2 (R07599, EC 1.2.4.4). Catalysed by 2-oxoisovalerate dehydrogenase E1 component subunit alpha: V2W31_14790; 2-oxoisovalerate dehydrogenase E1 component subunit beta: V2W31_02370, V2W31_14785.
Links 2-Methyl-1-hydroxypropyl-ThPP + Enzyme N6-(lipoyl)lysine and Thiamin diphosphate + [Dihydrolipoyllysine-residue (2-methylpropanoyl)transferase] S-(2-methylpropanoyl)dihydrolipoyllysine. 2-Methyl-1-hydroxypropyl-ThPP + Enzyme N6-(lipoyl)lysine <=> [Dihydrolipoyllysine-residue (2-methylpropanoyl)transferase] S-(2-methylpropanoyl)dihydrolipoyllysine + Thiamin diphosphate (R07600, EC 1.2.4.4). Catalysed by 2-oxoisovalerate dehydrogenase E1 component subunit alpha: V2W31_14790; 2-oxoisovalerate dehydrogenase E1 component subunit beta: V2W31_02370, V2W31_14785.
Links Thiamin diphosphate + 4-Methyl-2-oxopentanoate and 3-Methyl-1-hydroxybutyl-ThPP. 4-Methyl-2-oxopentanoate + Thiamin diphosphate <=> 3-Methyl-1-hydroxybutyl-ThPP + CO2 (R07601, EC 1.2.4.4). Catalysed by 2-oxoisovalerate dehydrogenase E1 component subunit alpha: V2W31_14790; 2-oxoisovalerate dehydrogenase E1 component subunit beta: V2W31_02370, V2W31_14785.
Links 3-Methyl-1-hydroxybutyl-ThPP + Enzyme N6-(lipoyl)lysine and Thiamin diphosphate + [Dihydrolipoyllysine-residue (2-methylpropanoyl)transferase] S-(3-methylbutanoyl)dihydrolipoyllysine. 3-Methyl-1-hydroxybutyl-ThPP + Enzyme N6-(lipoyl)lysine <=> [Dihydrolipoyllysine-residue (2-methylpropanoyl)transferase] S-(3-methylbutanoyl)dihydrolipoyllysine + Thiamin diphosphate (R07602, EC 1.2.4.4). Catalysed by 2-oxoisovalerate dehydrogenase E1 component subunit alpha: V2W31_14790; 2-oxoisovalerate dehydrogenase E1 component subunit beta: V2W31_02370, V2W31_14785.
Links Thiamin diphosphate + (S)-3-Methyl-2-oxopentanoic acid and 2-Methyl-1-hydroxybutyl-ThPP. (S)-3-Methyl-2-oxopentanoic acid + Thiamin diphosphate <=> 2-Methyl-1-hydroxybutyl-ThPP + CO2 (R07603, EC 1.2.4.4). Catalysed by 2-oxoisovalerate dehydrogenase E1 component subunit alpha: V2W31_14790; 2-oxoisovalerate dehydrogenase E1 component subunit beta: V2W31_02370, V2W31_14785.
Links 2-Methyl-1-hydroxybutyl-ThPP + Enzyme N6-(lipoyl)lysine and Thiamin diphosphate + [Dihydrolipoyllysine-residue (2-methylpropanoyl)transferase] S-(2-methylbutanoyl)dihydrolipoyllysine. 2-Methyl-1-hydroxybutyl-ThPP + Enzyme N6-(lipoyl)lysine <=> [Dihydrolipoyllysine-residue (2-methylpropanoyl)transferase] S-(2-methylbutanoyl)dihydrolipoyllysine + Thiamin diphosphate (R07604, EC 1.2.4.4). Catalysed by 2-oxoisovalerate dehydrogenase E1 component subunit alpha: V2W31_14790; 2-oxoisovalerate dehydrogenase E1 component subunit beta: V2W31_02370, V2W31_14785.
[Dihydrolipoyllysine-residue succinyltransferase] S-glutaryldihydrolipoyllysine => Enzyme N6-(dihydrolipoyl)lysine + Glutaryl-CoA. Glutaryl-CoA + Enzyme N6-(dihydrolipoyl)lysine <=> CoA + [Dihydrolipoyllysine-residue succinyltransferase] S-glutaryldihydrolipoyllysine (R02571, EC 2.3.1.61). Catalysed by 2-oxoglutarate dehydrogenase E2 component (dihydrolipoamide succinyltransferase): odhB (V2W31_12930).
[Dihydrolipoyllysine-residue succinyltransferase] S-succinyldihydrolipoyllysine => Succinyl-CoA + Enzyme N6-(dihydrolipoyl)lysine. Succinyl-CoA + Enzyme N6-(dihydrolipoyl)lysine <=> CoA + [Dihydrolipoyllysine-residue succinyltransferase] S-succinyldihydrolipoyllysine (R02570, EC 2.3.1.61). Catalysed by 2-oxoglutarate dehydrogenase E2 component (dihydrolipoamide succinyltransferase): odhB.
(R)-Lipoate => Lipoyl-AMP. ATP + (R)-Lipoate <=> Diphosphate + Lipoyl-AMP (R07770, EC 6.3.1.20). Catalysed by lipoate---protein ligase: V2W31_07695.
Octanoic acid => [Lipoyl-carrier protein E2]-N6-octanoyl-L-lysine. ATP + Octanoic acid + Lipoyl-carrier protein E2 <=> [Lipoyl-carrier protein E2]-N6-octanoyl-L-lysine + AMP + Diphosphate (R12429, EC 6.3.1.20). Catalysed by lipoate---protein ligase: V2W31_07695.
(R)-Lipoate => Lipoylprotein. ATP + (R)-Lipoate + Glycine cleavage system H <=> Lipoylprotein + AMP + Diphosphate (R12433, EC 6.3.1.20). Catalysed by lipoate---protein ligase: V2W31_07695.
Dihydrolipoate => Dihydrolipoyl-AMP. ATP + Dihydrolipoate <=> Dihydrolipoyl-AMP + Diphosphate (R12434). Catalysed by lipoate---protein ligase: V2W31_07695.
(R)-Lipoate => Enzyme N6-(lipoyl)lysine. ATP + (R)-Lipoate + Lipoyl-carrier protein E2 <=> Enzyme N6-(lipoyl)lysine + AMP + Diphosphate (R12449, EC 6.3.1.20). Catalysed by lipoate---protein ligase: V2W31_07695.

Modules complete in this genome
Glycine cleavage system (M00621)
Pyruvate oxidation, pyruvate => acetyl-CoA (M00307)
Lipoic acid biosynthesis, animals and bacteria, octanoyl-ACP => dihydrolipoyl-H => dihydrolipoyl-E2 (M00883)
